Organism: Ramphastos sulfuratus. Proteins placed by automatic annotation (unreviewed entries).

Sub-pathway: selenocysteinyl-tRNA(Sec) from L-seryl-tRNA(Sec) (archaeal/eukaryal route)
Step 2 of 2: O-phospho-L-seryl-tRNA(Sec):L-selenocysteinyl-tRNA synthase (EC 2.9.1.2). Genes: Sepsecs (RAMSUL_R05403, A0A852CBW8)
  O-phospho-L-seryl-tRNA(Sec) + selenophosphate + H2O = L-selenocysteinyl-tRNA(Sec) + 2 phosphate [RHEA:25041]

Pathway: selenocysteinyl-tRNA(Sec) biosynthesis (aminoacyl-trna biosynthesis) in Ramphastos sulfuratus.
